Secondary metabolism > terpenoids > methylerythritol phosphate (MEP) pathway > 1-deoxy-D-xylulose 5-phosphate synthase (DXS)
Setaria viridis, MapMan bin assignment (PLAZA 5.0)

Identifier: 9.1.2.2
Parent bin: Secondary metabolism > terpenoids > methylerythritol phosphate (MEP) pathway

Genes assigned to this bin (3):
- LOC117842151 (probable 1-deoxy-D-xylulose-5-phosphate synthase 2, chloroplastic)
- LOC117849634 (1-deoxy-D-xylulose-5-phosphate synthase 1, chloroplastic)
- LOC117854166 (probable 1-deoxy-D-xylulose-5-phosphate synthase, chloroplastic)
